Organism: Thermoanaerobacter kivui. Proteins placed by automatic annotation (unreviewed entries).

Sub-pathway: L-leucine from 3-methyl-2-oxobutanoate
Step 2 of 4: 3-isopropylmalate dehydratase (EC 4.2.1.33). Genes: leuD (TKV_c00170, A0A097AN40), leuC (TKV_c00160, A0A097AN41)
  (2R,3S)-3-isopropylmalate = (2S)-2-isopropylmalate [RHEA:32287]
Step 3 of 4: 3-isopropylmalate dehydrogenase (EC 1.1.1.85). Genes: leuB (TKV_c00180, A0A097AN70)
  (2R,3S)-3-isopropylmalate + NAD(+) = 4-methyl-2-oxopentanoate + CO2 + NADH [RHEA:32271]
Step 4 of 4: branched-chain-amino-acid transaminase (EC 2.6.1.42). Genes: ilvE (TKV_c09630, A0A097AQQ5)
  L-valine + 2-oxoglutarate = 3-methyl-2-oxobutanoate + L-glutamate [RHEA:24813]
  L-leucine + 2-oxoglutarate = 4-methyl-2-oxopentanoate + L-glutamate [RHEA:18321]
  L-isoleucine + 2-oxoglutarate = (S)-3-methyl-2-oxopentanoate + L-glutamate [RHEA:24801]

Pathway: L-leucine biosynthesis (amino-acid biosynthesis) in Thermoanaerobacter kivui.
